XMP biosynthesis via de novo pathway in Pseudovibrio axinellae

Class: Purine metabolism. Proteins placed by automatic annotation (unreviewed entries).

Sub-pathway: XMP from IMP
Step 1 of 1: IMP dehydrogenase (EC 1.1.1.205). Genes: guaB (PsAD2_02939, A0A165XLI5)
  IMP + NAD(+) + H2O = XMP + NADH + H(+) [RHEA:11708]
